Organism: Marinobacter panjinensis. Proteins placed by automatic annotation (unreviewed entries).

Sub-pathway: CO(2) and NH(3) from urea (urease route)
Step 1 of 1: urease (EC 3.5.1.5). Genes: ureB (FDP08_08155, A0A4U6R2W2), ureC (FDP08_08150, A0A4U6R3L3), ureA (FDP08_08160, A0A4V6CVH5)
  urea + 2 H2O + H(+) = hydrogencarbonate + 2 NH4(+) [RHEA:20557]

Pathway: urea degradation (nitrogen metabolism) in Marinobacter panjinensis.
